N(7)-methylguanine-tRNA biosynthesis in Thauera chlorobenzoica

Class: tRNA modification. Proteins placed by automatic annotation (unreviewed entries).

Member: tRNA (guanine(46)-N(7))-methyltransferase (EC 2.1.1.33). Genes: trmB (Tchl_1141, A0A1H5SUS1)
  guanosine(46) in tRNA + S-adenosyl-L-methionine = N(7)-methylguanosine(46) in tRNA + S-adenosyl-L-homocysteine [RHEA:42708]
